TNFR1-induced NF-kappa-B signaling pathway

Organism: Mus musculus
Source: Reactome R-MMU-5357956; GO: canonical NF-kappaB signal transduction (GO:0007249)

Inferred computationally, by protein orthology, from the curated human pathway; names of forms and residue numbers follow that pathway's proteins.

Parent pathway: TNF signaling

Evidence (PubMed): 16603398, 17306544, 10733571, 11463813, 12887920, 15131058, 15357952, 11813164, 24324544, 15258597, 17440097, 17121845, 21144616, 12167698, 16260783, 22711527, 10954916, 9933632, 16547522, 24587316, 16987412, 11359904, 19643665, 16953224

Steps in order:

Reaction 1: TNF:TNFR1:TRADD:TRAF2:RIPK1 recruits BIRC2/3 (cIAP1/2)
Inputs: TNF-α:TNFR1:TRADD:RIPK1:TRAF2 [plasma membrane] + BIRC2,3,4 [cytosol]
Outputs: TNF-α:TNFR1:TRADD:RIP1:TRAF2:BIRC2/3 [plasma membrane]
Positive regulators: TRAF1 [cytosol]
Where:
  TNF-α:TNFR1:TRADD:RIPK1:TRAF2 = complex of TNF-α trimer:TNFR1 trimer, 3 TRADD, RIPK1, 3 TRAF2
  TNF-α trimer:TNFR1 trimer = any of TNF-α:TNFR1, soluble TNF-α:TNFR1
  TNF-α:TNFR1 = complex of 3 TNFRSF1A(30-45) (Tnfrsf1a), TNF(1-233) trimer
  TNF(1-233) trimer = complex of 3 TNF(1-233)
  soluble TNF-α:TNFR1 = complex of 3 TNFRSF1A(30-45) (Tnfrsf1a), TNF-α trimer, soluble form
  TNF-α trimer, soluble form = complex of 3 TNF(77-233)
  BIRC2,3,4 = any of BIRC2, BIRC3, XIAP
  TNF-α:TNFR1:TRADD:RIP1:TRAF2:BIRC2/3 = complex of TNF-α:TNFR1:TRADD:RIPK1:TRAF2, BIRC2,3,4
Evidence (PubMed): 20385093, 16282325
Follows, from another pathway: TNF:TNFR1 binds TRADD, TRAF2 and RIPK1 (in TNF signaling)
Followed by: step 2

Reaction 2: BIRC(cIAP1/2) ubiquitinates RIPK1
Inputs: TNF-α:TNFR1:TRADD:RIP1:TRAF2:BIRC2/3 [plasma membrane] + K63polyUb [cytosol]
Outputs: TNF-α:TNFR1:TRADD:K63polyUb-RIPK1:BIRC2,3,4 [plasma membrane]
Catalyst: TNF-α:TNFR1:TRADD:RIP1:TRAF2:BIRC2/3 [plasma membrane], ubiquitin-protein transferase activity (active unit: BIRC2,3,4) (EC 6.3.2.19)
Where:
  TNF-α:TNFR1:TRADD:K63polyUb-RIPK1:BIRC2,3,4 = complex of TNF-α trimer:TNFR1 trimer, 3 TRADD, BIRC2,3,4, K63polyUb-RIPK1 (Ripk1), 3 TRAF2
  K63polyUb-RIPK1 (Ripk1): with ubiquitinylated lysine at 377
Evidence (PubMed): 16603398, 20185725, 31519887, 15258597, 18621737, 18570872, 20385093, 32999468, 24098568, 16282325, 23459942, 21113135, 31519886
Followed by: step 3, step 4
Leads on, in another pathway, to: K63polyUb-RIPK1 is deubiquitinated (in Regulation of TNFR1 signaling); CLIP3 and CYLD bind TNF signaling complex (in Regulation of TNFR1 signaling)

Reaction 3: TNF:TNFR1:TRADD:TRAF2:RIPK1 binds LUBAC
Inputs: LUBAC [cytosol] + TNF-α:TNFR1:TRADD:K63polyUb-RIPK1:BIRC2,3,4 [plasma membrane]
Outputs: TNF:TNFR1:TRADD:TRAF2:BIRC2/3:K63polyUB-RIP1:LUBAC [plasma membrane]
Where:
  LUBAC = complex of RNF31, Sharpin, RBCK1
  TNF:TNFR1:TRADD:TRAF2:BIRC2/3:K63polyUB-RIP1:LUBAC = complex of LUBAC, TNF-α:TNFR1:TRADD:K63polyUb-RIPK1:BIRC2,3,4
Evidence (PubMed): 23104095, 22791023, 17006537, 24576094, 21455180, 22420778, 24469399, 22863777, 24141947, 22430200, 24030825, 21455181, 20005846, 21455173
Followed by: step 5, step 4
Leads on, in another pathway, to: LUBAC ubiquitinates RIPK1 at K627 (in Regulation of TNFR1 signaling)

Reaction 4: TNF:TNFR1:TRADD:TRAF2:K63polyUb-RIPK1:BIRC2/3:LUBAC recruits TAK1 complex
Inputs: TNF:TNFR1:TRADD:TRAF2:BIRC2/3:K63polyUB-RIP1:LUBAC [plasma membrane] + TAK1 complex [cytosol]
Outputs: TNF:TNFR1:TRADD:TRAF2:K63polyUb-RIP1:LUBAC:BIRC2/3:TAB1:TAK1:TAB2/3 [plasma membrane]
Negative regulators: RIPK1 deubiquitinases [cytosol]
Where:
  TAK1 complex = complex of TAB2,TAB3, TAB1, MAP3K7
  TAB2,TAB3 = any of TAB2, TAB3
  TNF:TNFR1:TRADD:TRAF2:K63polyUb-RIP1:LUBAC:BIRC2/3:TAB1:TAK1:TAB2/3 = complex of TNF:TNFR1:TRADD:TRAF2:BIRC2/3:K63polyUB-RIP1:LUBAC, TAK1 complex
  RIPK1 deubiquitinases = any of CYLD, Tnfaip3, USP4, USP21, USP2, OTUD7B, OTUD1
Evidence (PubMed): 16260783, 16543241, 16953224

Reaction 5: TNF:TNFR1:TRADD:TRAF2:K63polyUb-RIPK1:BIRC2,3:LUBAC recruits IKKA:IKBKB:IKBKG
Inputs: CHUK:IKBKB:IKBKG [cytosol] + TNF:TNFR1:TRADD:TRAF2:BIRC2/3:K63polyUB-RIP1:LUBAC [plasma membrane]
Outputs: TNFα:TNFR1:TRADD:K63polyUb-RIPK1:BIRC2/3:CHUK:IKBKB:IKBKG [plasma membrane]
Positive regulators: TNF-alpha:TNFR1:TRADD:K63,M1polyUb-RIPK1:BIRC2,3,4:LUBAC [plasma membrane]
Negative regulators: TNF:TNFR1:TRADD:TRAF2:BIRC2/3:polyUB-RIPK1:LUBAC:OPTN [plasma membrane] | RIPK1 deubiquitinases [cytosol] | RACK1 [cytosol]
Where:
  CHUK:IKBKB:IKBKG = complex of CHUK, IKBKB, IKBKG
  TNFα:TNFR1:TRADD:K63polyUb-RIPK1:BIRC2/3:CHUK:IKBKB:IKBKG = complex of CHUK:IKBKB:IKBKG, TNF:TNFR1:TRADD:TRAF2:BIRC2/3:K63polyUB-RIP1:LUBAC
  TNF-alpha:TNFR1:TRADD:K63,M1polyUb-RIPK1:BIRC2,3,4:LUBAC = complex of TNF-α trimer:TNFR1 trimer, LUBAC, 3 TRADD, BIRC2,3,4, K63,M1polyUb-RIPK1 (Ripk1), 3 TRAF2
  K63,M1polyUb-RIPK1 (Ripk1): with ubiquitinylated lysine at 377, ubiquitinylated lysine at 627
  TNF:TNFR1:TRADD:TRAF2:BIRC2/3:polyUB-RIPK1:LUBAC:OPTN = complex of TNF:TNFR1:TRADD:TRAF2:BIRC2/3:polyUb-RIPK1:LUBAC, OPTN
  TNF:TNFR1:TRADD:TRAF2:BIRC2/3:polyUb-RIPK1:LUBAC = any of TNF-alpha:TNFR1:TRADD:K63,M1polyUb-RIPK1:BIRC2,3,4:LUBAC, TNF:TNFR1:TRADD:TRAF2:BIRC2/3:K63polyUB-RIP1:LUBAC, TNF-alpha:TNFR1:TRADD:K63,M1polyUb-RIPK1:BIRC2,3,4:LUBAC:SPATA2:CYLD
  TNF-alpha:TNFR1:TRADD:K63,M1polyUb-RIPK1:BIRC2,3,4:LUBAC:SPATA2:CYLD = complex of CYLD:SPATA2:LUBAC, TNF-α trimer:TNFR1 trimer, 3 TRADD, BIRC2,3,4, K63,M1polyUb-RIPK1 (Ripk1), 3 TRAF2
  CYLD:SPATA2:LUBAC = complex of 2 LUBAC, 2 CYLD, 2 SPATA2
Evidence (PubMed): 16603398, 24030825, 17006537, 20005846, 22420778, 24469399

Genes (29): Birc2, Birc3, Chuk, Cyld, Ikbkb, Ikbkg, Map3k7, Optn, Otud1, Otud7b, Rack1, Rbck1, Ripk1, Rnf31, Sharpin, Spata2, Tab1, Tab2, Tab3, Tnf, Tnfaip3, Tnfrsf1a, Tradd, Traf1, Traf2, Usp2, Usp21, Usp4, Xiap